Organism: Solanum tuberosum
Source: MapMan bin assignment (Mercator4 v7, UniTato)

Genes assigned to this bin (1):
- Soltu.DM.08G026120

MapMan bin: Protein homeostasis > proteolysis > serine peptidase activities > mitochondrion Clp-type protease complex > regulatory component *(ClpR2)
Identifier: 19.3.2.8.2
Parent bin: Protein homeostasis > proteolysis > serine peptidase activities > mitochondrion Clp-type protease complex
